Fatty acid beta-oxidation in Pseudomonas eucalypticola

Class: Lipid metabolism. Proteins placed by automatic annotation (unreviewed entries).

Member: enoyl-CoA hydratase (EC 4.2.1.17); 3-hydroxyacyl-CoA dehydrogenase (EC 1.1.1.35); 3-hydroxybutyryl-CoA epimerase (EC 5.1.2.3); Delta(3)-Delta(2)-enoyl-CoA isomerase (EC 5.3.3.8). Genes: fadB (HWQ56_10005, A0A7D5D6H6)
  a (3S)-3-hydroxyacyl-CoA = a (2E)-enoyl-CoA + H2O [RHEA:16105]
  a (3S)-3-hydroxyacyl-CoA + NAD(+) = a 3-oxoacyl-CoA + NADH + H(+) [RHEA:22432]
  a 4-saturated-(3S)-3-hydroxyacyl-CoA = a (3E)-enoyl-CoA + H2O [RHEA:20724]
  (3S)-3-hydroxybutanoyl-CoA = (3R)-3-hydroxybutanoyl-CoA [RHEA:21760]
  a (3E)-enoyl-CoA = a 4-saturated (2E)-enoyl-CoA [RHEA:45228]
  a (3Z)-enoyl-CoA = a 4-saturated (2E)-enoyl-CoA [RHEA:45900]
Member: long-chain-acyl-CoA dehydrogenase (EC 1.3.8.8); medium-chain acyl-CoA dehydrogenase (EC 1.3.8.7). Genes: HWQ56_20780 (A0A7D5H5H3)
  a long-chain 2,3-saturated fatty acyl-CoA + oxidized [electron-transfer flavoprotein] + H(+) = a long-chain (2E)-enoyl-CoA + reduced [electron-transfer flavoprotein] [RHEA:17721]
  a medium-chain 2,3-saturated fatty acyl-CoA + oxidized [electron-transfer flavoprotein] + H(+) = a medium-chain (2E)-enoyl-CoA + reduced [electron-transfer flavoprotein] [RHEA:14477]
Member: acetyl-CoA C-acyltransferase (EC 2.3.1.16). Genes: fadA (HWQ56_10010, A0A7D5D6L9)
  an acyl-CoA + acetyl-CoA = a 3-oxoacyl-CoA + CoA [RHEA:21564]
Other members. Genes: HWQ56_18015 (A0A7D5H1B8)
